Path2Models BMID000000142656: Benzoate degradation
Organism: Advenella kashmirensis (strain DSM 17095 / LMG 22695 / WT001)
15 reactions and 28 genes.
The model assigns no subsystems; reactions are grouped by the KEGG pathway of their KEGG reaction, so a group may be only a fragment of its pathway. Arrows are two-way because the pipeline did not curate directions.

- H2O + crotonoyl-CoA(4-) <=> (S)-3-hydroxybutanoyl-CoA(4-) in the intracellular. (S)-3-Hydroxybutanoyl-CoA hydro-lyase (EC 4.2.1.-, 4.2.1.116, 4.2.1.17, 4.2.1.55), encoded by TKWG_01905 or TKWG_04795 or TKWG_10020.
- H(+) + acetoacetyl-CoA(4-) + NADPH <=> (S)-3-hydroxybutanoyl-CoA(4-) + NADP(+) in the intracellular. (S)-3-Hydroxybutanoyl-CoA:NADP+ oxidoreductase (EC 1.1.1.157, 1.1.1.35), encoded by TKWG_00430 or TKWG_10020 or TKWG_17450.
- CoA + acetoacetyl-CoA(4-) <=> 2 acetyl-CoA(4-) in the intracellular. Acetyl-CoA:acetyl-CoA C-acetyltransferase (EC 2.3.1.16, 2.3.1.9), encoded by TKWG_02155 or TKWG_10030 or TKWG_12160 or TKWG_13005 or TKWG_17440.
- 2 H(+) + 3-carboxy-cis,cis-muconate(3-) <=> 3,4-dihydroxybenzoate + dioxygen in the intracellular. Protocatechuate:oxygen 3,4-oxidoreductase (decyclizing) (EC 1.13.11.3), encoded by TKWG_00500.
- H(+) + NADH(2-) + benzene + dioxygen <=> cis-1,2-dihydrobenzene-1,2-diol + NAD(+) in the intracellular. benzene,NADH:oxygene 1,2-oxidoreductase (EC 1.14.12.3), encoded by TKWG_00640.
- (1E)-4-oxobut-1-ene-1,2,4-tricarboxylate + H2O <=> 2-hydroxy-4-oxobutane-1,2,4-tricarboxylate in the intracellular. R04399 (EC 4.2.1.-, 4.2.1.83), encoded by TKWG_16870.
- H(+) + 3-carboxy-cis,cis-muconate(3-) <=> 2-(carboxylatomethyl)-5-oxo-2,5-dihydro-2-furoate(2-) in the intracellular. 2-Carboxy-2,5-dihydro-5-oxofuran-2-acetate lyase (decyclizing) (EC 5.5.1.2), encoded by TKWG_00495.
- H(+) + 2-(carboxylatomethyl)-5-oxo-2,5-dihydro-2-furoate(2-) <=> CO(2) + 5-oxo-4,5-dihydro-2-furylacetate in the intracellular. 4-Carboxymuconolactone carboxy-lyase (EC 4.1.1.44), encoded by TKWG_02200 or TKWG_05210 or TKWG_14745 or TKWG_21625.
- H2O + 5-oxo-4,5-dihydro-2-furylacetate <=> H(+) + 3-oxoadipate in the intracellular. 4-carboxymethylbut-3-en-4-olide enol-lactonohydrolase (EC 3.1.1.24), encoded by TKWG_06565 or TKWG_13620.
- 3-oxoadipate + succinyl-CoA(5-) <=> 3-oxoadipyl-CoA(5-) + succinate(2-) in the intracellular. Succinyl-CoA:3-oxoadipate CoA-transferase (EC 2.8.3.6), encoded by TKWG_17075 or TKWG_17420 or TKWG_17425.
- 5-oxo-2,5-dihydro-2-furylacetate <=> 5-oxo-4,5-dihydro-2-furylacetate in the intracellular. 5-oxo-2,5-dihydrofuran-2-acetate delta3-delat2-isomerase (EC 5.3.3.4), encoded by TKWG_19605.
- H(+) + 2,3-dihydroxybenzoate <=> CO(2) + catechol in the intracellular. 2,3-dihydroxybenzoate carboxy-lyase (EC 4.1.1.46), encoded by TKWG_00600.
- diphosphate(3-) + AMP + benzoyl-CoA <=> CoA + benzoate + ATP in the intracellular. benzoate:CoA ligase (AMP-forming) (EC 6.2.1.25), encoded by TKWG_07570.
- H2O + 2-ketocyclohexane-1-carboxyl-CoA <=> H(+) + pimeloyl-CoA(5-) in the intracellular. R05592 (EC 3.1.2.-), encoded by TKWG_09240.
- H(+) + cis,cis-muconate <=> 5-oxo-2,5-dihydro-2-furylacetate in the intracellular. 2,5-Dihydro-5-oxofuran-2-acetate lyase (decyclizing) (EC 5.5.1.1), encoded by TKWG_19600.

Genes: TKWG_01905, TKWG_04795, TKWG_10020, TKWG_02155, TKWG_10030, TKWG_12160, TKWG_13005, TKWG_17440, TKWG_00640, TKWG_00500, TKWG_16870, TKWG_00495, TKWG_02200, TKWG_05210, TKWG_14745, TKWG_21625, TKWG_07570, TKWG_09240, TKWG_00430, TKWG_17450, TKWG_06565, TKWG_13620, TKWG_19605, TKWG_19600, TKWG_17075, TKWG_17420, TKWG_17425, TKWG_00600